Organism: Oryza sativa Kitaake
Source: MapMan bin assignment (PLAZA 5.0)

Polypeptide (11):
OsKitaake03g111900, OsKitaake03g252500, OsKitaake03g347400, OsKitaake04g159200, OsKitaake05g142100, OsKitaake05g171600, OsKitaake06g108800, OsKitaake06g292100, OsKitaake07g213600, OsKitaake09g098800, OsKitaake10g007300

MapMan bin: Phytohormone action > signalling peptides > CRP (cysteine-rich-peptide) category > GASA/GAST-peptide activity
Identifier: 11.10.2.1
Parent bin: Phytohormone action > signalling peptides > CRP (cysteine-rich-peptide) category
Child terms with annotated genes: Phytohormone action > signalling peptides > CRP (cysteine-rich-peptide) category > GASA/GAST-peptide activity > GASA-precursor polypeptide (11)
